Ribosome 50S subunit in Thermoproteus tenax Kra 1

Genome GCF_000253055.1 (Crenarchaeota); 18 of 33 orthologous groups present.

- RplA, Ribosomal protein L1 (COG0081): TTX_RS08720 (WP_014127680.1, 223 aa)
- RplB, Ribosomal protein L2 (COG0090): TTX_RS09155 (WP_014127764.1, 243 aa)
- RplC, Ribosomal protein L3 (COG0087): TTX_RS08415 (WP_014127617.1, 339 aa)
- RplD, Ribosomal protein L4 (COG0088): TTX_RS08410 (WP_014127616.1, 283 aa)
- RplE, Ribosomal protein L5 (COG0094): TTX_RS01520 (WP_014126232.1, 184 aa)
- RplF, Ribosomal protein L6P/L9E (COG0097): TTX_RS06820 (WP_014127309.1, 195 aa)
- RplJ, Ribosomal protein L10 (COG0244): TTX_RS08715 (WP_014127679.1, 346 aa)
- RplK, Ribosomal protein L11 (COG0080): TTX_RS08725 (WP_014127681.1, 168 aa)
- RplM, Ribosomal protein L13 (COG0102): TTX_RS08045 (WP_014127545.1, 174 aa)
- RplN, Ribosomal protein L14 (COG0093): TTX_RS07855 (WP_052883195.1, 144 aa)
- RplO, Ribosomal protein L15 (COG0200): TTX_RS06775 (WP_014127302.1, 157 aa)
- RplP, Ribosomal protein L16/L10AE (COG0197): TTX_RS02500 (WP_014126434.1, 179 aa)
- RplR, Ribosomal protein L18 (COG0256): TTX_RS08810 (WP_014127698.1, 203 aa)
- RplV, Ribosomal protein L22 (COG0091): TTX_RS07205 (WP_014127383.1, 176 aa)
- RplW, Ribosomal protein L23 (COG0089): TTX_RS08405 (WP_052883310.1, 81 aa)
- RplX, Ribosomal protein L24 (COG0198): TTX_RS04575 (WP_014126858.1, 126 aa)
- RpmC, Ribosomal protein L29 (COG0255): TTX_RS07455 (WP_014127433.1, 69 aa)
- RpmD, Ribosomal protein L30/L7E (COG1841): TTX_RS06750 (WP_014127296.1, 184 aa)
Not found in this genome: RplI (COG0359), RplL (COG0222), RplQ (COG0203), RplS (COG0335), RplT (COG0292), RplU (COG0261), RplY (COG1825), RpmA (COG0211), RpmB (COG0227), RpmE (COG0254), RpmF (COG0333), RpmG (COG0267), RpmH (COG0230), RpmI (COG0291), RpmJ (COG0257)
